One subsystem of AGORA2 Lactobacillus buchneri CD034, a genome-scale metabolic model of Lactobacillus buchneri CD034, version 2.01: 18 reactions and 1 gene.
Reactions are grouped by the subsystem they have in other AGORA2 strains.

reaction | equation | compartment | EC | gene rule | PMID
Hydrolysis of L-alanyl-L-aspartate | L-alanyl-L-aspartate + Water <-> L-alanine + L-aspartate | cytoplasm | 3.4.11.23 | LBUCD034_RS10250 | -
Hydrolysis of L-alanyl-L-glutamine | L-alanyl-L-glutamine + Water <-> L-alanine + L-glutamine | cytoplasm | 3.4.11.23 | LBUCD034_RS10250 | -
Hydrolysis of L-alanyl-L-glutamate | L-alanyl-L-glutamate + Water <-> L-alanine + L-glutamate | cytoplasm | 3.4.11.23 | LBUCD034_RS10250 | -
Hydrolysis of L-alanylglycine | L-alanylglycine + Water <-> L-alanine + Glycine | cytoplasm | 3.4.11.23 | LBUCD034_RS10250 | -
Hydrolysis of L-alanyl-L-histidine | L-alanyl-L-histidine + Water <-> L-alanine + L-histidine | cytoplasm | 3.4.11.23 | LBUCD034_RS10250 | -
Hydrolysis of L-alanyl-L-leucine | L-alanyl-L-leucine + Water <-> L-alanine + L-leucine | cytoplasm | 3.4.11.23 | LBUCD034_RS10250 | -
Hydrolysis of L-alanyl-L-threonine | L-alanyl-L-threonine + Water <-> L-alanine + L-threonine | cytoplasm | 3.4.11.23 | LBUCD034_RS10250 | -
Hydrolysis of L-methionyl-L-alanine | Water + L-methionyl-L-alanine <-> L-alanine + L-methionine | cytoplasm | 3.4.11.23 | LBUCD034_RS10250 | -
Hydrolysis of Glycyl-L-methionine | Glycyl-L-methionine + Water <-> Glycine + L-methionine | cytoplasm | 3.4.11.23 | LBUCD034_RS10250 | -
Hydrolysis of Glycyl-L-asparagine | Glycyl-L-asparagine + Water <-> L-asparagine + Glycine | cytoplasm | 3.4.11.23 | LBUCD034_RS10250 | -
Hydrolysis of Glycyl-L-aspartate | Glycyl-L-aspartate + Water <-> L-aspartate + Glycine | cytoplasm | 3.4.11.23 | LBUCD034_RS10250 | -
Hydrolysis of Glycyl-L-glutamine | Glycyl-L-glutamine + Water <-> L-glutamine + Glycine | cytoplasm | 3.4.11.23 | LBUCD034_RS10250 | -
Hydrolysis of Glycyl-L-glutamate | Glycyl-L-glutamate + Water <-> L-glutamate + Glycine | cytoplasm | 3.4.11.23 | LBUCD034_RS10250 | -
Hydrolysis of Glycylleucine | Glycylleucine + Water <-> Glycine + L-leucine | cytoplasm | 3.4.11.2 | LBUCD034_RS10250 | -
Hydrolysis of Glycylphenylalanine | Glycylphenylalanine + Water <-> Glycine + L-phenylalanine | cytoplasm | 3.4.11.2 | LBUCD034_RS10250 | -
Hydrolysis of Prolylglycine | Glycylproline + Water <-> Glycine + L-proline | cytoplasm | 3.4.13.18 | LBUCD034_RS10250 | -
Hydrolysis of Glycyl-L-tyrosine | Glycyl-L-tyrosine + Water <-> Glycine + L-tyrosine | cytoplasm | 3.4.11.23 | LBUCD034_RS10250 | -
Gly-Cys aminopeptidase | Gly-Cys + Water -> L-cysteine + Glycine | cytoplasm | - | LBUCD034_RS10250 | -

Subsystem: Peptide metabolism